A KEGG organism pathway
Organism: Moraxella nasibovis (Prokaryotes > Bacteria > other Gammaproteobacteria > Moraxella)
Projected from a reference pathway through KEGG orthologs, so not all of it need apply to this organism.

Reaction sequence 1:
Step 1: Acetyl-[acyl-carrier protein] + Malonyl-[acyl-carrier protein] => Acetoacetyl-[acp]. Acetyl-[acyl-carrier protein] + Malonyl-[acyl-carrier protein] <=> Acetoacetyl-[acp] + CO2 + Acyl-carrier protein (R04355, EC 2.3.1.179, 2.3.1.41). Catalysed by 3-oxoacyl-[acyl-carrier-protein] synthase I: LU290_09385; 3-oxoacyl-[acyl-carrier-protein] synthase II: fabF (LU290_00115).
Step 2: Acetoacetyl-[acp] <=> (3R)-3-Hydroxybutanoyl-[acyl-carrier protein]. (3R)-3-Hydroxybutanoyl-[acyl-carrier protein] + NADP+ <=> Acetoacetyl-[acp] + NADPH + H+ (R04533, EC 1.1.1.100). Catalysed by 3-oxoacyl-[acyl-carrier protein] reductase: LU290_04705, fabG (LU290_08740).
Step 3: (3R)-3-Hydroxybutanoyl-[acyl-carrier protein] <=> But-2-enoyl-[acyl-carrier protein]. (3R)-3-Hydroxybutanoyl-[acyl-carrier protein] <=> But-2-enoyl-[acyl-carrier protein] + H2O (R04428, EC 4.2.1.59). Catalysed by 3-hydroxyacyl-[acyl-carrier-protein] dehydratase: fabZ (LU290_04440).
Step 4: But-2-enoyl-[acyl-carrier protein] <=> Butyryl-[acp]. Butyryl-[acp] + NAD+ <=> But-2-enoyl-[acyl-carrier protein] + NADH + H+ (R04429, EC 1.3.1.9). Catalysed by enoyl-[acyl-carrier protein] reductase I: LU290_03885. Alternatively: Butyryl-[acp] + NADP+ <=> But-2-enoyl-[acyl-carrier protein] + NADPH + H+ (R04430, EC 1.3.1.10). Catalysed by enoyl-[acyl-carrier protein] reductase I: LU290_03885.
Step 5: Butyryl-[acp] + Malonyl-[acyl-carrier protein] => 3-Oxohexanoyl-[acp]. Butyryl-[acp] + Malonyl-[acyl-carrier protein] <=> 3-Oxohexanoyl-[acp] + CO2 + Acyl-carrier protein (R04952, EC 2.3.1.179, 2.3.1.41). Catalysed by 3-oxoacyl-[acyl-carrier-protein] synthase I: LU290_09385; 3-oxoacyl-[acyl-carrier-protein] synthase II: fabF.
Step 6: 3-Oxohexanoyl-[acp] <=> (3R)-3-Hydroxyhexanoyl-[acyl-carrier protein]. (3R)-3-Hydroxyhexanoyl-[acyl-carrier protein] + NADP+ <=> 3-Oxohexanoyl-[acp] + NADPH + H+ (R04953, EC 1.1.1.100). Catalysed by 3-oxoacyl-[acyl-carrier protein] reductase: LU290_04705, fabG.
Step 7: (3R)-3-Hydroxyhexanoyl-[acyl-carrier protein] <=> trans-Hex-2-enoyl-[acp]. (3R)-3-Hydroxyhexanoyl-[acyl-carrier protein] <=> trans-Hex-2-enoyl-[acp] + H2O (R04954, EC 4.2.1.59). Catalysed by 3-hydroxyacyl-[acyl-carrier-protein] dehydratase: fabZ.
Step 8: trans-Hex-2-enoyl-[acp] <=> Hexanoyl-[acp]. Hexanoyl-[acp] + NAD+ <=> trans-Hex-2-enoyl-[acp] + NADH + H+ (R04955, EC 1.3.1.9). Catalysed by enoyl-[acyl-carrier protein] reductase I: LU290_03885. Alternatively: Hexanoyl-[acp] + NADP+ <=> trans-Hex-2-enoyl-[acp] + NADPH + H+ (R04956, EC 1.3.1.10). Catalysed by enoyl-[acyl-carrier protein] reductase I: LU290_03885.
Step 9: Hexanoyl-[acp] + Malonyl-[acyl-carrier protein] => 3-Oxooctanoyl-[acp]. Hexanoyl-[acp] + Malonyl-[acyl-carrier protein] <=> 3-Oxooctanoyl-[acp] + CO2 + Acyl-carrier protein (R04957, EC 2.3.1.179, 2.3.1.41). Catalysed by 3-oxoacyl-[acyl-carrier-protein] synthase I: LU290_09385; 3-oxoacyl-[acyl-carrier-protein] synthase II: fabF.
Step 10: 3-Oxooctanoyl-[acp] <=> (3R)-3-Hydroxyoctanoyl-[acyl-carrier protein]. (3R)-3-Hydroxyoctanoyl-[acyl-carrier protein] + NADP+ <=> 3-Oxooctanoyl-[acp] + NADPH + H+ (R04536, EC 1.1.1.100). Catalysed by 3-oxoacyl-[acyl-carrier protein] reductase: LU290_04705, fabG.
Step 11: (3R)-3-Hydroxyoctanoyl-[acyl-carrier protein] <=> trans-Oct-2-enoyl-[acp]. (3R)-3-Hydroxyoctanoyl-[acyl-carrier protein] <=> trans-Oct-2-enoyl-[acp] + H2O (R04537, EC 4.2.1.59). Catalysed by 3-hydroxyacyl-[acyl-carrier-protein] dehydratase: fabZ.
Step 12: trans-Oct-2-enoyl-[acp] <=> Octanoyl-[acp]. Octanoyl-[acp] + NAD+ <=> trans-Oct-2-enoyl-[acp] + NADH + H+ (R04958, EC 1.3.1.9). Catalysed by enoyl-[acyl-carrier protein] reductase I: LU290_03885. Alternatively: Octanoyl-[acp] + NADP+ <=> trans-Oct-2-enoyl-[acp] + NADPH + H+ (R04959, EC 1.3.1.10). Catalysed by enoyl-[acyl-carrier protein] reductase I: LU290_03885.
Step 13: Octanoyl-[acp] + Malonyl-[acyl-carrier protein] => 3-Oxodecanoyl-[acp]. Octanoyl-[acp] + Malonyl-[acyl-carrier protein] <=> 3-Oxodecanoyl-[acp] + CO2 + Acyl-carrier protein (R04960, EC 2.3.1.179, 2.3.1.41). Catalysed by 3-oxoacyl-[acyl-carrier-protein] synthase I: LU290_09385; 3-oxoacyl-[acyl-carrier-protein] synthase II: fabF.
Step 14: 3-Oxodecanoyl-[acp] <=> (3R)-3-Hydroxydecanoyl-[acyl-carrier protein]. (3R)-3-Hydroxydecanoyl-[acyl-carrier protein] + NADP+ <=> 3-Oxodecanoyl-[acp] + NADPH (R04534, EC 1.1.1.100). Catalysed by 3-oxoacyl-[acyl-carrier protein] reductase: LU290_04705, fabG.
Step 15: (3R)-3-Hydroxydecanoyl-[acyl-carrier protein] <=> trans-Dec-2-enoyl-[acp]. (3R)-3-Hydroxydecanoyl-[acyl-carrier protein] <=> trans-Dec-2-enoyl-[acp] + H2O (R04535, EC 4.2.1.59). Catalysed by 3-hydroxyacyl-[acyl-carrier-protein] dehydratase: fabZ.
Step 16: trans-Dec-2-enoyl-[acp] <=> Decanoyl-[acp]. Decanoyl-[acp] + NAD+ <=> trans-Dec-2-enoyl-[acp] + NADH + H+ (R04961, EC 1.3.1.9). Catalysed by enoyl-[acyl-carrier protein] reductase I: LU290_03885. Alternatively: Decanoyl-[acp] + NADP+ <=> trans-Dec-2-enoyl-[acp] + NADPH + H+ (R04962, EC 1.3.1.10). Catalysed by enoyl-[acyl-carrier protein] reductase I: LU290_03885.
Step 17: Decanoyl-[acp] + Malonyl-[acyl-carrier protein] => 3-Oxododecanoyl-[acp]. Decanoyl-[acp] + Malonyl-[acyl-carrier protein] <=> 3-Oxododecanoyl-[acp] + CO2 + Acyl-carrier protein (R04963, EC 2.3.1.179, 2.3.1.41). Catalysed by 3-oxoacyl-[acyl-carrier-protein] synthase I: LU290_09385; 3-oxoacyl-[acyl-carrier-protein] synthase II: fabF.
Step 18: 3-Oxododecanoyl-[acp] <=> (3R)-3-Hydroxydodecanoyl-[acyl-carrier protein]. (3R)-3-Hydroxydodecanoyl-[acyl-carrier protein] + NADP+ <=> 3-Oxododecanoyl-[acp] + NADPH + H+ (R04964, EC 1.1.1.100). Catalysed by 3-oxoacyl-[acyl-carrier protein] reductase: LU290_04705, fabG.
Step 19: (3R)-3-Hydroxydodecanoyl-[acyl-carrier protein] <=> trans-Dodec-2-enoyl-[acp]. (3R)-3-Hydroxydodecanoyl-[acyl-carrier protein] <=> trans-Dodec-2-enoyl-[acp] + H2O (R04965, EC 4.2.1.59). Catalysed by 3-hydroxyacyl-[acyl-carrier-protein] dehydratase: fabZ.
Step 20: trans-Dodec-2-enoyl-[acp] <=> Dodecanoyl-[acyl-carrier protein]. Dodecanoyl-[acyl-carrier protein] + NAD+ <=> trans-Dodec-2-enoyl-[acp] + NADH + H+ (R04724, EC 1.3.1.9). Catalysed by enoyl-[acyl-carrier protein] reductase I: LU290_03885. Alternatively: Dodecanoyl-[acyl-carrier protein] + NADP+ <=> trans-Dodec-2-enoyl-[acp] + NADPH + H+ (R04725, EC 1.3.1.10). Catalysed by enoyl-[acyl-carrier protein] reductase I: LU290_03885.
Step 21: Dodecanoyl-[acyl-carrier protein] + Malonyl-[acyl-carrier protein] => 3-Oxotetradecanoyl-[acp]. Dodecanoyl-[acyl-carrier protein] + Malonyl-[acyl-carrier protein] <=> 3-Oxotetradecanoyl-[acp] + CO2 + Acyl-carrier protein (R04726, EC 2.3.1.179, 2.3.1.41). Catalysed by 3-oxoacyl-[acyl-carrier-protein] synthase I: LU290_09385; 3-oxoacyl-[acyl-carrier-protein] synthase II: fabF.
Step 22: 3-Oxotetradecanoyl-[acp] <=> (3R)-3-Hydroxytetradecanoyl-[acyl-carrier protein]. (3R)-3-Hydroxytetradecanoyl-[acyl-carrier protein] + NADP+ <=> 3-Oxotetradecanoyl-[acp] + NADPH + H+ (R04566, EC 1.1.1.100). Catalysed by 3-oxoacyl-[acyl-carrier protein] reductase: LU290_04705, fabG.
Step 23: (3R)-3-Hydroxytetradecanoyl-[acyl-carrier protein] <=> trans-Tetradec-2-enoyl-[acp]. (3R)-3-Hydroxytetradecanoyl-[acyl-carrier protein] <=> trans-Tetradec-2-enoyl-[acp] + H2O (R04568, EC 4.2.1.59). Catalysed by 3-hydroxyacyl-[acyl-carrier-protein] dehydratase: fabZ.
Step 24: trans-Tetradec-2-enoyl-[acp] <=> Tetradecanoyl-[acp]. Tetradecanoyl-[acp] + NAD+ <=> trans-Tetradec-2-enoyl-[acp] + NADH + H+ (R04966, EC 1.3.1.9). Catalysed by enoyl-[acyl-carrier protein] reductase I: LU290_03885. Alternatively: Tetradecanoyl-[acp] + NADP+ <=> trans-Tetradec-2-enoyl-[acp] + NADPH + H+ (R04967, EC 1.3.1.10). Catalysed by enoyl-[acyl-carrier protein] reductase I: LU290_03885.
Step 25: Tetradecanoyl-[acp] + Malonyl-[acyl-carrier protein] => 3-Oxohexadecanoyl-[acp]. Tetradecanoyl-[acp] + Malonyl-[acyl-carrier protein] <=> 3-Oxohexadecanoyl-[acp] + CO2 + Acyl-carrier protein (R04968, EC 2.3.1.179, 2.3.1.41). Catalysed by 3-oxoacyl-[acyl-carrier-protein] synthase I: LU290_09385; 3-oxoacyl-[acyl-carrier-protein] synthase II: fabF.
Step 26: 3-Oxohexadecanoyl-[acp] <=> (3R)-3-Hydroxypalmitoyl-[acyl-carrier protein]. (3R)-3-Hydroxypalmitoyl-[acyl-carrier protein] + NADP+ <=> 3-Oxohexadecanoyl-[acp] + NADPH + H+ (R04543, EC 1.1.1.100). Catalysed by 3-oxoacyl-[acyl-carrier protein] reductase: LU290_04705, fabG.
Step 27: (3R)-3-Hydroxypalmitoyl-[acyl-carrier protein] <=> trans-Hexadec-2-enoyl-[acp]. (3R)-3-Hydroxypalmitoyl-[acyl-carrier protein] <=> trans-Hexadec-2-enoyl-[acp] + H2O (R04544, EC 4.2.1.59). Catalysed by 3-hydroxyacyl-[acyl-carrier-protein] dehydratase: fabZ.
Step 28: trans-Hexadec-2-enoyl-[acp] <=> Hexadecanoyl-[acp]. Hexadecanoyl-[acp] + NAD+ <=> trans-Hexadec-2-enoyl-[acp] + NADH + H+ (R04969, EC 1.3.1.9). Catalysed by enoyl-[acyl-carrier protein] reductase I: LU290_03885. Alternatively: Hexadecanoyl-[acp] + NADP+ <=> trans-Hexadec-2-enoyl-[acp] + NADPH + H+ (R04970, EC 1.3.1.10). Catalysed by enoyl-[acyl-carrier protein] reductase I: LU290_03885.

Reaction sequence 2 (genes listed for only part of it):
Step 1: Acetyl-CoA <=> Malonyl-CoA. ATP + Acetyl-CoA + HCO3- <=> ADP + Orthophosphate + Malonyl-CoA (R00742, EC 6.4.1.2). Catalysed by acetyl-CoA carboxylase, biotin carboxylase subunit: accC (LU290_05975); acetyl-CoA carboxylase carboxyl transferase subunit alpha: LU290_09440; acetyl-CoA carboxylase carboxyl transferase subunit beta: accD (LU290_02240); acetyl-CoA carboxylase biotin carboxyl carrier protein: accB (LU290_05970).
Step 2: Malonyl-CoA => Malonyl-[acyl-carrier protein]. Malonyl-CoA + Acyl-carrier protein <=> CoA + Malonyl-[acyl-carrier protein] (R01626, EC 2.3.1.39). Catalysed by [acyl-carrier-protein] S-malonyltransferase: fabD (LU290_08745).
Step 3: From the substrate of step 1: Acetyl-CoA => Acetyl-[acyl-carrier protein]. Reaction R01624. No gene is listed for this step.
Step 4: Acetyl-[acyl-carrier protein] + Malonyl-[acyl-carrier protein] => Acetoacetyl-[acp]. Reaction R04355 (LU290_09385, fabF), as in step 1 of reaction sequence 1.

Further reactions:
  Hexadecanoic acid => Palmitoyl-CoA. ATP + Hexadecanoic acid + CoA <=> AMP + Palmitoyl-CoA + Diphosphate (R01280, EC 6.2.1.3). Catalysed by long-chain-fatty-acid---CoA ligase: LU290_02465.
  Acyl-[acyl-carrier protein] + Malonyl-[acyl-carrier protein] => 3-Oxoacyl-[acyl-carrier protein]. Acyl-[acyl-carrier protein] + Malonyl-[acyl-carrier protein] <=> 3-Oxoacyl-[acyl-carrier protein] + CO2 + Acyl-carrier protein (R02768, EC 2.3.1.179, 2.3.1.41). Catalysed by 3-oxoacyl-[acyl-carrier-protein] synthase I: LU290_09385; 3-oxoacyl-[acyl-carrier-protein] synthase II: fabF.
  3-Oxoacyl-[acyl-carrier protein] <=> (3R)-3-Hydroxyacyl-[acyl-carrier protein]. (3R)-3-Hydroxyacyl-[acyl-carrier protein] + NADP+ <=> 3-Oxoacyl-[acyl-carrier protein] + NADPH + H+ (R02767, EC 1.1.1.100). Catalysed by 3-oxoacyl-[acyl-carrier protein] reductase: LU290_04705, fabG.
  (3R)-3-Hydroxyacyl-[acyl-carrier protein] <=> trans-2,3-Dehydroacyl-[acyl-carrier protein]. (3R)-3-Hydroxyacyl-[acyl-carrier protein] <=> trans-2,3-Dehydroacyl-[acyl-carrier protein] + H2O (R10208, EC 4.2.1.59). Catalysed by 3-hydroxyacyl-[acyl-carrier-protein] dehydratase: fabZ.
  trans-2,3-Dehydroacyl-[acyl-carrier protein] <=> Acyl-[acyl-carrier protein]. Acyl-[acyl-carrier protein] + NAD+ <=> trans-2,3-Dehydroacyl-[acyl-carrier protein] + NADH + H+ (R01403, EC 1.3.1.9). Catalysed by enoyl-[acyl-carrier protein] reductase I: LU290_03885.
  trans-2,3-Dehydroacyl-[acyl-carrier protein] <=> Acyl-[acyl-carrier protein]. Acyl-[acyl-carrier protein] + NADP+ <=> trans-2,3-Dehydroacyl-[acyl-carrier protein] + NADPH + H+ (R01404, EC 1.3.1.10). Catalysed by enoyl-[acyl-carrier protein] reductase I: LU290_03885.
  Hexadecanoyl-[acp] + Malonyl-[acyl-carrier protein] => 3-Oxostearoyl-[acp]. Hexadecanoyl-[acp] + Malonyl-[acyl-carrier protein] <=> 3-Oxostearoyl-[acp] + Acyl-carrier protein + CO2 (R07762, EC 2.3.1.179, 2.3.1.41). Catalysed by 3-oxoacyl-[acyl-carrier-protein] synthase I: LU290_09385; 3-oxoacyl-[acyl-carrier-protein] synthase II: fabF.
  3-Oxostearoyl-[acp] <=> (3R)-3-Hydroxyoctadecanoyl-[acyl-carrier protein]. 3-Oxostearoyl-[acp] + NADPH + H+ <=> (3R)-3-Hydroxyoctadecanoyl-[acyl-carrier protein] + NADP+ (R07763, EC 1.1.1.100). Catalysed by 3-oxoacyl-[acyl-carrier protein] reductase: LU290_04705, fabG.
  (3R)-3-Hydroxyoctadecanoyl-[acyl-carrier protein] <=> (2E)-Octadecenoyl-[acp]. (3R)-3-Hydroxyoctadecanoyl-[acyl-carrier protein] <=> (2E)-Octadecenoyl-[acp] + H2O (R07764, EC 2.3.1.-, 4.2.1.-). Catalysed by 3-hydroxyacyl-[acyl-carrier-protein] dehydratase: fabZ.
  (2E)-Octadecenoyl-[acp] <=> Octadecanoyl-[acyl-carrier protein]. (2E)-Octadecenoyl-[acp] + NADH + H+ <=> Octadecanoyl-[acyl-carrier protein] + NAD+ (R07765, EC 1.3.1.9). Catalysed by enoyl-[acyl-carrier protein] reductase I: LU290_03885.
  Long-chain fatty acid => Long-chain acyl-CoA. ATP + Long-chain fatty acid + CoA <=> AMP + Diphosphate + Long-chain acyl-CoA (R00390, EC 6.2.1.3). Catalysed by long-chain-fatty-acid---CoA ligase: LU290_02465.

Other genes on the map:
  acpP (LU290_08735): acyl carrier protein [K02078]

This pathway is Fatty acid biosynthesis - Moraxella nasibovis.
KEGG pathway mnj00061
Class: Metabolism > Lipid metabolism

Modules complete in this genome:
  beta-Oxidation, acyl-CoA synthesis (M00086)
  Fatty acid biosynthesis, elongation (M00083)
